Protein lipoylation via endogenous pathway in Rubripirellula amarantea

Class: Protein modification. Proteins placed by automatic annotation (unreviewed entries).

Sub-pathway: protein N(6)-(lipoyl)lysine from octanoyl-[acyl-carrier-protein]
Step 2 of 2: lipoyl synthase (EC 2.8.1.8). Genes: lipA (Pla22_15700, A0A5C5WTE0)
  [[Fe-S] cluster scaffold protein carrying a second [4Fe-4S](2+) cluster] + N(6)-octanoyl-L-lysyl-[protein] + 2 oxidized [2Fe-2S]-[ferredoxin] + 2 S-adenosyl-L-methionine + 4 H(+) = [[Fe-S] cluster scaffold protein] + N(6)-[(R)-dihydrolipoyl]-L-lysyl-[protein] + 4 Fe(3+) + 2 hydrogen sulfide + 2 5'-deoxyadenosine + 2 L-methionine + 2 reduced [2Fe-2S]-[ferredoxin] [RHEA:16585]
